Predicted complex CBR1-SEC61-SEC62-SEC63 and others
Organism: Saccharomyces cerevisiae S288C
Complex Portal accession: CPX-27777

Components:
1. SEC63 (Protein translocation protein SEC63, UniProt P14906)
2. SEC62 (Translocation protein SEC62, UniProt P21825)
3. SEC61 (Protein transport protein SEC61, UniProt P32915)
4. SEC66 (Translocation protein SEC66, UniProt P33754)
5. SSS1 (Protein transport protein SSS1, UniProt P35179)
6. CBR1 (NADH-cytochrome b5 reductase 1, UniProt P38626)
7. SEC72 (Translocation protein SEC72, UniProt P39742)

Evidence: machine learning method evidence used in automatic assertion (ECO:0008004)